Organism: Brevundimonas viscosa. Proteins placed by automatic annotation (unreviewed entries).

Sub-pathway: GMP from XMP (L-Gln route)
Step 1 of 1: GMP synthase (glutamine-hydrolyzing) (EC 6.3.5.2). Genes: guaA (SAMN05192570_1272, A0A1I6PTW5)
  XMP + L-glutamine + ATP + H2O = GMP + L-glutamate + AMP + diphosphate + 2 H(+) [RHEA:11680]

Pathway: GMP biosynthesis (purine metabolism) in Brevundimonas viscosa.
